Protein translocation > nucleus > nucleocytoplasmic transport > Ran-activating protein (Ran-GAP)
Capsicum annuum, MapMan bin assignment (PLAZA 5.0)

Identifier: 23.5.1.4
Parent bin: Protein translocation > nucleus > nucleocytoplasmic transport

Genes assigned to this bin (2):
- CAN.G232.5
- CAN.G69.8
